Organism: Paracoccus homiensis. Proteins placed by automatic annotation (unreviewed entries).

Sub-pathway: succinyl-CoA from propanoyl-CoA
Step 1 of 3: propionyl-CoA carboxylase (EC 6.4.1.3). Genes: SAMN04489858_103296 (A0A1I0CF42)
  propanoyl-CoA + hydrogencarbonate + ATP = (S)-methylmalonyl-CoA + ADP + phosphate + H(+) [RHEA:23720]

Pathway: propanoyl-CoA degradation (metabolic intermediate metabolism) in Paracoccus homiensis.
